L-lysine degradation via saccharopine pathway in Chlamydia felis Fe/C-56

Class: Amino-acid degradation. Proteins placed by automatic annotation (unreviewed entries).

Sub-pathway: glutaryl-CoA from L-lysine
Step 6 of 6: dihydrolipoyllysine-residue succinyltransferase (EC 2.3.1.61). Genes: sucB1 (CF0586, Q254D0)
  N(6)-[(R)-dihydrolipoyl]-L-lysyl-[protein] + succinyl-CoA = N(6)-[(R)-S(8)-succinyldihydrolipoyl]-L-lysyl-[protein] + CoA [RHEA:15213]
